Chloroalkane and chloroalkene degradation - Nosocomiicoccus ampullae
KEGG pathway namp00625
Organism: Nosocomiicoccus ampullae (Prokaryotes > Bacteria > Bacilli > Nosocomiicoccus)
Derived from the reference map by orthology, which does not show that the pathway is active here.
Class: Metabolism > Xenobiotics biodegradation and metabolism

Reactions
- Chloroacetaldehyde => Chloroacetic acid. Chloroacetaldehyde + NAD+ + H2O <=> Chloroacetic acid + NADH + H+ (R05286, EC 1.2.1.3). Catalysed by aldehyde dehydrogenase (NAD+): KPF49_00815, KPF49_04930.
- trans-3-Chloroallyl aldehyde => trans-3-Chloroacrylic acid. trans-3-Chloroallyl aldehyde + H2O <=> trans-3-Chloroacrylic acid + 2 H+ (R05237, EC 1.2.1.3). Catalysed by aldehyde dehydrogenase (NAD+): KPF49_00815, KPF49_04930.
- cis-3-Chloroallyl aldehyde => cis-3-Chloroacrylic acid. cis-3-Chloroallyl aldehyde + H2O <=> cis-3-Chloroacrylic acid + 2 H+ (R05238, EC 1.2.1.3). Catalysed by aldehyde dehydrogenase (NAD+): KPF49_00815, KPF49_04930.
